# Coenzyme metabolism > molybdenum cofactor biosynthesis > modification

Organism: Solanum tuberosum
Source: MapMan bin assignment (PLAZA 5.0)

Coenzyme metabolism > molybdenum cofactor biosynthesis > modification > molybdopterin sulfurase (ABA3) (1):
PGSC0003DMG400022125

Identifier: 7.1.4
Parent bin: Coenzyme metabolism > molybdenum cofactor biosynthesis
Child terms with annotated genes: Coenzyme metabolism > molybdenum cofactor biosynthesis > modification > molybdopterin sulfurase (ABA3) (1)
